A KEGG organism pathway
Organism: Chlamydomonas reinhardtii (Eukaryotes > Plants > Green algae > Chlorophyceae)
Derived from the reference map by orthology, which does not show that the pathway is active here.
Only part of this genome's gene assignments is listed here.

Reactions:
  L-Glutamate <=> Ammonia + 2-Oxoglutarate. L-Glutamate + NAD+ + H2O <=> 2-Oxoglutarate + Ammonia + NADH + H+ (R00243, EC 1.4.1.3). Catalysed by glutamate dehydrogenase (NAD(P)+): CHLRE_05g232150v5, CHLRE_09g388800v5.
  L-Glutamine + 2-Oxoglutarate => L-Glutamate. 2 L-Glutamate + NAD+ <=> L-Glutamine + 2-Oxoglutarate + NADH + H+ (R00093, EC 1.4.1.14). Catalysed by glutamate synthase (NADH): CHLRE_13g592200v5.
  L-Glutamate <=> Ammonia + 2-Oxoglutarate. L-Glutamate + NADP+ + H2O <=> 2-Oxoglutarate + Ammonia + NADPH + H+ (R00248, EC 1.4.1.3). Catalysed by glutamate dehydrogenase (NAD(P)+): CHLRE_05g232150v5, CHLRE_09g388800v5.
  L-Glutamate => L-Glutamine. ATP + L-Glutamate + Ammonia <=> ADP + Orthophosphate + L-Glutamine (R00253, EC 6.3.1.2). Catalysed by glutamine synthetase: CHLRE_02g113200v5, CHLRE_03g207250v5, CHLRE_12g530600v5, CHLRE_12g530650v5.
  L-Glutamine => Ammonia + L-Glutamate. L-Glutamine + H2O <=> L-Glutamate + Ammonia (R00256, EC 6.3.5.5). Catalysed by carbamoyl-phosphate synthase large subunit: CHLRE_08g358580v5; carbamoyl-phosphate synthase small subunit: CHLRE_06g308500v5.
  L-Glutamine => Carbamoyl phosphate. 2 ATP + L-Glutamine + HCO3- + H2O <=> 2 ADP + Orthophosphate + L-Glutamate + Carbamoyl phosphate (R00575, EC 6.3.5.5). Catalysed by carbamoyl-phosphate synthase large subunit: CHLRE_08g358580v5; carbamoyl-phosphate synthase small subunit: CHLRE_06g308500v5.
  2-Oxoglutaramate => 2-Oxoglutarate. 2-Oxoglutaramate + H2O <=> 2-Oxoglutarate + Ammonia (R00269, EC 3.5.1.3). Catalysed by omega-amidase: CHLRE_11g467717v5, CHLRE_12g507558v5.
  L-Glutamine => D-Glucosamine 6-phosphate. L-Glutamine + D-Fructose 6-phosphate <=> L-Glutamate + D-Glucosamine 6-phosphate (R00768, EC 2.6.1.16). Catalysed by glutamine---fructose-6-phosphate transaminase (isomerizing): CHLRE_08g375500v5.
  (S)-1-Pyrroline-5-carboxylate <=> L-Glutamate. (S)-1-Pyrroline-5-carboxylate + NAD+ + 2 H2O <=> L-Glutamate + NADH + H+ (R00707, EC 1.2.1.88). Catalysed by 1-pyrroline-5-carboxylate dehydrogenase: CHLRE_12g520350v5.
  (S)-1-Pyrroline-5-carboxylate <=> L-Glutamate. (S)-1-Pyrroline-5-carboxylate + NADP+ + 2 H2O <=> L-Glutamate + NADPH + H+ (R00708, EC 1.2.1.88). Catalysed by 1-pyrroline-5-carboxylate dehydrogenase: CHLRE_12g520350v5.
  L-Alanine <=> Pyruvate. L-Alanine + 2-Oxoglutarate <=> Pyruvate + L-Glutamate (R00258, EC 2.6.1.2). Catalysed by alanine transaminase: CHLRE_06g284700v5; glutamate--glyoxylate aminotransferase: CHLRE_10g451950v5.
  L-Alanine => Pyruvate. L-Alanine + Glyoxylate <=> Pyruvate + Glycine (R00369, EC 2.6.1.44). Catalysed by alanine-glyoxylate transaminase / (R)-3-amino-2-methylpropionate-pyruvate transaminase: CHLRE_03g182800v5; alanine-glyoxylate transaminase / serine-glyoxylate transaminase / serine-pyruvate transaminase: CHLRE_01g005150v5, CHLRE_06g294650v5; glutamate--glyoxylate aminotransferase: CHLRE_10g451950v5.
  2-Oxosuccinamate => Oxaloacetate. 2-Oxosuccinamate + H2O <=> Oxaloacetate + Ammonia (R00348, EC 3.5.1.3). Catalysed by omega-amidase: CHLRE_11g467717v5, CHLRE_12g507558v5.
  L-Aspartate <=> Oxaloacetate. L-Aspartate + 2-Oxoglutarate <=> Oxaloacetate + L-Glutamate (R00355, EC 2.6.1.1). Catalysed by aspartate aminotransferase, chloroplastic: CHLRE_02g097900v5; aspartate aminotransferase, cytoplasmic: CHLRE_09g387726v5; aspartate aminotransferase, mitochondrial: CHLRE_06g257950v5.
  L-Aspartate => Oxaloacetate. L-Aspartate + H2O + Oxygen <=> Oxaloacetate + Ammonia + Hydrogen peroxide (R00357, EC 1.4.3.16). Catalysed by L-aspartate oxidase: CHLRE_12g528450v5.
  D-Aspartate => Oxaloacetate. D-Aspartate + H2O + Oxygen <=> Oxaloacetate + Ammonia + Hydrogen peroxide (R00359, EC 1.4.3.1). Catalysed by D-aspartate oxidase: CHLRE_02g096350v5.
  L-Aspartate <=> L-Asparagine. ATP + L-Aspartate + L-Glutamine + H2O <=> AMP + Diphosphate + L-Asparagine + L-Glutamate (R00578, EC 6.3.5.4). Catalysed by asparagine synthase (glutamine-hydrolysing): CHLRE_01g004300v5.
  L-Aspartate => N6-(1,2-Dicarboxyethyl)-AMP. GTP + IMP + L-Aspartate <=> GDP + Orthophosphate + N6-(1,2-Dicarboxyethyl)-AMP (R01135, EC 6.3.4.4). Catalysed by adenylosuccinate synthase: CHLRE_17g734100v5.
  L-Aspartate => N-Carbamoyl-L-aspartate. Carbamoyl phosphate + L-Aspartate <=> Orthophosphate + N-Carbamoyl-L-aspartate (R01397, EC 2.1.3.2). Catalysed by aspartate carbamoyltransferase catalytic subunit: CHLRE_02g079700v5.
  L-Aspartate => N-(L-Arginino)succinate. ATP + L-Citrulline + L-Aspartate <=> AMP + Diphosphate + N-(L-Arginino)succinate (R01954, EC 6.3.4.5). Catalysed by argininosuccinate synthase: CHLRE_09g416050v5.
  N-(L-Arginino)succinate => Fumarate. N-(L-Arginino)succinate <=> Fumarate + L-Arginine (R01086, EC 4.3.2.1). Catalysed by argininosuccinate lyase: CHLRE_01g021251v5.

Name of this pathway: Alanine, aspartate and glutamate metabolism - Chlamydomonas reinhardtii
KEGG pathway cre00250
Class: Metabolism > Amino acid metabolism
